Ectoine biosynthesis in Vibrio brasiliensis LMG 20546

Class: Amine and polyamine biosynthesis. Proteins placed by automatic annotation (unreviewed entries).

Sub-pathway: L-ectoine from L-aspartate 4-semialdehyde
Step 1 of 3: diaminobutyrate--2-oxoglutarate transaminase (EC 2.6.1.76). Genes: VIBR0546_11732 (E8LT90)
  L-2,4-diaminobutanoate + 2-oxoglutarate = L-aspartate 4-semialdehyde + L-glutamate [RHEA:11160]
Step 2 of 3: diaminobutyrate acetyltransferase (EC 2.3.1.178). Genes: ectA (VIBR0546_11737, E8LT91)
  L-2,4-diaminobutanoate + acetyl-CoA = (2S)-4-acetamido-2-aminobutanoate + CoA + H(+) [RHEA:16901]
Step 3 of 3: ectoine synthase (EC 4.2.1.108). Genes: ectC (VIBR0546_11727, E8LT89)
  (2S)-4-acetamido-2-aminobutanoate = L-ectoine + H2O [RHEA:17281]
